Organism: Pseudaminobacter soli (ex Li et al. 2025). Proteins placed by automatic annotation (unreviewed entries).

Other members. Genes: C7I85_21410 (A0A2P7S637)

Pathway: S-adenosyl-L-methionine biosynthesis (amino-acid biosynthesis) in Pseudaminobacter soli (ex Li et al. 2025).
